Organism: Amborella trichopoda
Source: MapMan bin assignment (PLAZA 5.0)

Genes assigned to this bin (1):
- ATR1096G083

MapMan bin: Protein biosynthesis > aminoacyl-tRNA synthetase activities > glutamyl-tRNA-dependent amidotransferase complex > component GatA
Identifier: 17.2.8.1
Parent bin: Protein biosynthesis > aminoacyl-tRNA synthetase activities > glutamyl-tRNA-dependent amidotransferase complex
